UGT2B28: predicted functional interactions
Reactome functional interaction network. Organism: Homo sapiens.

- UGT2B28 has a predicted functional interaction (classifier score) with UGT2B10 (0.96), UGT2B11 (0.96), UGT2B7 (0.89).